Murein Recycling in Borreliella japonica ATCC 51557
Subsystem of EMBL GEMs Borreliella japonica ATCC 51557, a genome-scale metabolic model of Borreliella japonica ATCC 51557. It holds 29 reactions and 13 genes.
The model file names no subsystems; reactions are grouped by the subsystem or pathway that their identifiers have in BiGG, VMH, KEGG or MetaCyc, so a group may be only a fragment of its pathway.

1. Murein D,D-endopeptidase (murein4px4px4p) (periplasm)
   H2O + Three disacharide linked murein units (tetrapeptide crosslinked tetrapeptide (A2pm->D-ala) & tetrapeptide corsslinked tetrapeptide (A2pm->D-ala)) (middle of chain) → Three disacharide linked murein units (tetrapeptide crosslinked tetrapeptide (A2pm->D-ala), one uncrosslinked tetrapaptide) (middle of chain)  (periplasm)

2. Murein lytic transglycosylase (murein4px4p4p) (periplasm)
   Three disacharide linked murein units (tetrapeptide crosslinked tetrapeptide (A2pm->D-ala), one uncrosslinked tetrapaptide) (middle of chain) → N-Acetyl-D-glucosamine(anhydrous)N-Acetylmuramyl-tetrapeptide + Two disacharide linked murein units, tetrapeptide corsslinked tetrapeptide (A2pm->D-ala) (middle of chain)  (periplasm)
   Genes: WP_091972667.1

3. N-Acetyl-D-glucosamine(anhydrous)N-Acetylmuramyl-tetrapeptide amidase (periplasm)
   N-Acetyl-D-glucosamine(anhydrous)N-Acetylmuramyl-tetrapeptide + H2O → L-alanine-D-glutamate-meso-2,6-diaminoheptanedioate-D-alanine + N-Acetyl-D-glucosamine(anhydrous)N-Acetylmuramic acid  (periplasm)
   Genes: WP_091972280.1

4. Tetrapeptide (LalaDgluMdapDala) transport via ABC system (periplasm)
   ATP [cytosol] + H2O [cytosol] + L-alanine-D-glutamate-meso-2,6-diaminoheptanedioate-D-alanine [periplasm] → L-alanine-D-glutamate-meso-2,6-diaminoheptanedioate-D-alanine [cytosol] + ADP [cytosol] + H+ [cytosol] + Phosphate [cytosol]
   Genes: WP_091972465.1 and WP_091972466.1 and WP_091972467.1 and WP_091972468.1 and WP_091973585.1

5. Tetrapeptide L,D-carboxypeptidase
   L-alanine-D-glutamate-meso-2,6-diaminoheptanedioate-D-alanine + H2O → L-alanine-D-glutamate-meso-2,6-diaminoheptanedioate + D-Alanine  (cytosol)

6. L-alanyl-gamma-D-glutamyl-meso-diaminopimelate hydrolase
   L-alanine-D-glutamate-meso-2,6-diaminoheptanedioate + H2O → Meso-2,6-Diaminoheptanedioate + L-alanine-D-glutamate  (cytosol)

7. L-alanyl-gamma-glutamate epimerase, EC 5.1.1.20
   L-alanine-D-glutamate ⇌ L-alanine-L-glutamate  (cytosol)

8. L-alanyl-gamma-L-glutamate peptidase, EC 3.4.13.18
   L-alanine-L-glutamate + H2O → L-Alanine + L-Glutamate  (cytosol)
   Genes: WP_091971930.1

9. UDP-N-acetylmuramate:L-alanyl-gamma-D-glutamyl-meso-diaminopimelate ligase
   L-alanine-D-glutamate-meso-2,6-diaminoheptanedioate + ATP + UDP-N-acetylmuramate → ADP + H+ + Phosphate + UDP-N-acetylmuramoyl-L-alanyl-D-gamma-glutamyl-meso-2,6-diaminopimelate  (cytosol)

10. GlcNAc-anhMurNAc transport in via proton symport (periplasm)
   N-Acetyl-D-glucosamine(anhydrous)N-Acetylmuramic acid [periplasm] + H+ [periplasm] → N-Acetyl-D-glucosamine(anhydrous)N-Acetylmuramic acid [cytosol] + H+ [cytosol]

11. N-Acetyl-D-glucosamine(anhydrous)N-Acetylmuramyl beta -1,4-N-acetylglucosaminidase
   N-Acetyl-D-glucosamine(anhydrous)N-Acetylmuramic acid + H2O → N-Acetyl-D-glucosamine + 1,6-anhydrous-N-Acetylmuramate  (cytosol)
   Genes: WP_091973540.1

12. N-acetylglucosamine kinase, EC 2.7.1.59
   N-Acetyl-D-glucosamine + ATP → N-Acetyl-D-glucosamine 6-phosphate + ADP + H+  (cytosol)

13. 1,6-anhydrous-N-Acetylmuramate kinase
   1,6-anhydrous-N-Acetylmuramate + ATP + H2O → N-acetylmuramate 6-phosphate + ADP + H+  (cytosol)

14. GlcNAc-anhMurNAc tetrapeptide transport in via proton symport (periplasm)
   N-Acetyl-D-glucosamine(anhydrous)N-Acetylmuramyl-tetrapeptide [periplasm] + H+ [periplasm] → N-Acetyl-D-glucosamine(anhydrous)N-Acetylmuramyl-tetrapeptide [cytosol] + H+ [cytosol]

15. N-Acetyl-D-glucosamine(anhydrous)N-Acetylmuramyl-tetrapeptide amidase
   N-Acetyl-D-glucosamine(anhydrous)N-Acetylmuramyl-tetrapeptide + H2O → L-alanine-D-glutamate-meso-2,6-diaminoheptanedioate-D-alanine + N-Acetyl-D-glucosamine(anhydrous)N-Acetylmuramic acid  (cytosol)
   Genes: WP_091972280.1

16. N-Acetyl-D-glucosamine(anhydrous)N-Acetylmuramyl-tetrapeptide L,D-carboxypeptidase
   N-Acetyl-D-glucosamine(anhydrous)N-Acetylmuramyl-tetrapeptide + H2O → D-Alanine + N-Acetyl-D-glucosamine(anhydrous)N-Acetylmuramyl-tripeptide  (cytosol)

17. N-Acetyl-D-glucosamine(anhydrous)N-Acetylmuramyl-tripeptide amidase
   N-Acetyl-D-glucosamine(anhydrous)N-Acetylmuramyl-tripeptide + H2O → L-alanine-D-glutamate-meso-2,6-diaminoheptanedioate + N-Acetyl-D-glucosamine(anhydrous)N-Acetylmuramic acid  (cytosol)
   Genes: WP_091972280.1

18. N-Acetyl-D-glucosamine(anhydrous)N-Acetylmuramyl-tripeptide beta -1,4-N-acetylglucosaminidase
   N-Acetyl-D-glucosamine(anhydrous)N-Acetylmuramyl-tripeptide + H2O → N-Acetyl-D-glucosamine + 1,6-anhydrous-N-Acetylmuramyl-tripeptide  (cytosol)
   Genes: WP_091973540.1

19. Anhydrous-N-Acetylmuramyl-tripeptide amidase
   1,6-anhydrous-N-Acetylmuramyl-tripeptide + H2O → L-alanine-D-glutamate-meso-2,6-diaminoheptanedioate + 1,6-anhydrous-N-Acetylmuramate  (cytosol)
   Genes: WP_091972280.1

20. N-Acetyl-D-glucosamine(anhydrous)N-Acetylmuramyl-tetrapeptide beta -1,4-N-acetylglucosaminidase
   N-Acetyl-D-glucosamine(anhydrous)N-Acetylmuramyl-tetrapeptide + H2O → N-Acetyl-D-glucosamine + 1,6-anhydrous-N-Acetylmuramyl-tetrapeptide  (cytosol)
   Genes: WP_091973540.1

21. Anhydrous-N-Acetylmuramyl-tetrapeptide amidase
   1,6-anhydrous-N-Acetylmuramyl-tetrapeptide + H2O → L-alanine-D-glutamate-meso-2,6-diaminoheptanedioate-D-alanine + 1,6-anhydrous-N-Acetylmuramate  (cytosol)
   Genes: WP_091972280.1

22. Murein D,D-endopeptidase (murein4px4p) (periplasm)
   H2O + Two disacharide linked murein units, tetrapeptide corsslinked tetrapeptide (A2pm->D-ala) (middle of chain) → Two linked disacharide tetrapeptide murein units (uncrosslinked, middle of chain)  (periplasm)

23. Murein lytic transglycosylase (murein4p4p) (periplasm)
   Two linked disacharide tetrapeptide murein units (uncrosslinked, middle of chain) → 2 N-Acetyl-D-glucosamine(anhydrous)N-Acetylmuramyl-tetrapeptide  (periplasm)
   Genes: WP_091972667.1

24. Murein L,D-endopeptidase (murein3px3p) (periplasm)
   H2O + Two disacharide linked murein units, tripeptide crosslinked tripeptide (A2pm->A2pm) (middle of chain) → Two linked disacharide tripeptide murein units (uncrosslinked, middle of chain)  (periplasm)
   Genes: WP_091971661.1 or WP_091972064.1 or WP_091972661.1

25. Murein lytic transglycosylase (murein3p3p) (periplasm)
   Two linked disacharide tripeptide murein units (uncrosslinked, middle of chain) → 2 N-Acetyl-D-glucosamine(anhydrous)N-Acetylmuramyl-tripeptide  (periplasm)
   Genes: WP_091972667.1

26. N-Acetyl-D-glucosamine(anhydrous)N-Acetylmuramyl-tripeptide amidase (periplasm)
   N-Acetyl-D-glucosamine(anhydrous)N-Acetylmuramyl-tripeptide + H2O → L-alanine-D-glutamate-meso-2,6-diaminoheptanedioate + N-Acetyl-D-glucosamine(anhydrous)N-Acetylmuramic acid  (periplasm)
   Genes: WP_091972280.1

27. Tripeptide (LalaDgluMdap) transport via ABC system (periplasm)
   ATP [cytosol] + H2O [cytosol] + L-alanine-D-glutamate-meso-2,6-diaminoheptanedioate [periplasm] → L-alanine-D-glutamate-meso-2,6-diaminoheptanedioate [cytosol] + ADP [cytosol] + H+ [cytosol] + Phosphate [cytosol]
   Genes: WP_091972465.1 and WP_091972466.1 and WP_091972467.1 and WP_091972468.1 and WP_091972473.1

28. Murein L,D-endopeptidase (murein5px3p) (periplasm)
   H2O + Two disacharide linked murein units, pentapeptide corsslinked tripeptide (A2pm->A2pm) (middle of chain) → Two linked disacharide pentapeptide and tripeptide murein units (uncrosslinked, middle of chain)  (periplasm)
   Genes: WP_091971661.1 or WP_091972064.1 or WP_091972661.1

29. Murein lytic transglycosylase (murein4p3p) (periplasm)
   Two linked disacharide tetrapeptide and tripeptide murein units (uncrosslinked, middle of chain) → N-Acetyl-D-glucosamine(anhydrous)N-Acetylmuramyl-tripeptide + N-Acetyl-D-glucosamine(anhydrous)N-Acetylmuramyl-tetrapeptide  (periplasm)
   Genes: WP_091972667.1